# RNA processing > pre-mRNA splicing > U12-type-intron-specific minor spliceosome > U11/U12 small nuclear ribonucleoprotein particle (snRNP)

Organism: Amborella trichopoda
Source: MapMan bin assignment (PLAZA 5.0)

RNA processing > pre-mRNA splicing > U12-type-intron-specific minor spliceosome > U11/U12 small nuclear ribonucleoprotein particle (snRNP) > protein factor (U11/U12-20K) (1):
- ATR0693G354

RNA processing > pre-mRNA splicing > U12-type-intron-specific minor spliceosome > U11/U12 small nuclear ribonucleoprotein particle (snRNP) > protein factor (U11/U12-25K) (1):
- ATR0661G291

RNA processing > pre-mRNA splicing > U12-type-intron-specific minor spliceosome > U11/U12 small nuclear ribonucleoprotein particle (snRNP) > RNA chaperone (U11/U12-31K) (1):
ATR1132G106

RNA processing > pre-mRNA splicing > U12-type-intron-specific minor spliceosome > U11/U12 small nuclear ribonucleoprotein particle (snRNP) > protein factor (U11/U12-65K) (1):
ATR0782G102

Identifier: 16.2.4.2
Parent bin: RNA processing > pre-mRNA splicing > U12-type-intron-specific minor spliceosome
Child terms with annotated genes: RNA processing > pre-mRNA splicing > U12-type-intron-specific minor spliceosome > U11/U12 small nuclear ribonucleoprotein particle (snRNP) > protein factor (U11/U12-20K) (1); RNA processing > pre-mRNA splicing > U12-type-intron-specific minor spliceosome > U11/U12 small nuclear ribonucleoprotein particle (snRNP) > protein factor (U11/U12-25K) (1); RNA processing > pre-mRNA splicing > U12-type-intron-specific minor spliceosome > U11/U12 small nuclear ribonucleoprotein particle (snRNP) > RNA chaperone (U11/U12-31K) (1); RNA processing > pre-mRNA splicing > U12-type-intron-specific minor spliceosome > U11/U12 small nuclear ribonucleoprotein particle (snRNP) > protein factor (U11/U12-65K) (1)
